Methyl-coenzyme M reduction in Methanobrevibacter arboriphilus JCM 13429 = DSM 1125

Class: One-carbon metabolism. Proteins placed by automatic annotation (unreviewed entries).

Sub-pathway: methane from methyl-coenzyme M
Step 1 of 1: coenzyme-B sulfoethylthiotransferase (EC 2.8.4.1). Genes: mcrB (MBBAR_2c00470, A0A1V6N4K5), mcrA (MBBAR_2c00430, A0A1V6N4K9), mcrG (MBBAR_2c00440, A0A1V6N552)
  coenzyme B + methyl-coenzyme M = coenzyme M-coenzyme B heterodisulfide + methane [RHEA:12532]
